Pathway: Ubiquinone and other terpenoid-quinone biosynthesis - Peteryoungia desertarenae
KEGG pathway pdes00130
Organism: Peteryoungia desertarenae (Prokaryotes > Bacteria > Alphaproteobacteria > Peteryoungia)
The steps and any description are KEGG's general ones. This genome's genes are matched to them by orthology.
Only part of this genome's gene assignments is listed here.
Class: Metabolism > Metabolism of cofactors and vitamins

Ubiquinone (UQ), also called coenzyme Q, and plastoquinone (PQ) are electron carriers in oxidative phosphorylation and photosynthesis, respectively. The quinoid nucleus of ubiquinone is derived from the shikimate pathway; 4-hydroxybenzoate is directly formed from chorismate in bacteria, while it can be formed from either chorismate or tyrosine in yeast. The following biosynthesis of terpenoid moiety involves reactions of prenylation, decarboxylation, and three hydroxylations alternating with three methylations. The order of these reactions are somewhat different between bacteria and yeast. Phylloquinone (vitamin K1), menaquinone (vitamin K2), and tocopherol (vitamin E) are fat-soluble vitamins. Phylloquinone is a compound present in all photosynthetic plants serving as a cofactor for photosystem I-mediated electron transport. Menaquinone is an obligatory component of the electron-transfer pathway in bacteria.

Reactions
  4-Hydroxybenzoate + all-trans-Polyprenyl diphosphate => 4-Hydroxy-3-polyprenylbenzoate. all-trans-Polyprenyl diphosphate + 4-Hydroxybenzoate <=> 4-Hydroxy-3-polyprenylbenzoate + Diphosphate (R05000, EC 2.5.1.39). Catalysed by 4-hydroxybenzoate polyprenyltransferase: FE840_008555.
  2-Methoxy-6-all-trans-polyprenyl-1,4-benzoquinol => 5-Methoxy-2-methyl-3-(all-trans-polyprenyl)benzene-1,4-diol. S-Adenosyl-L-methionine + 2-Methoxy-6-all-trans-polyprenyl-1,4-benzoquinol <=> S-Adenosyl-L-homocysteine + 5-Methoxy-2-methyl-3-(all-trans-polyprenyl)benzene-1,4-diol (R09737, EC 2.1.1.201). Catalysed by demethylmenaquinone methyltransferase / 2-methoxy-6-polyprenyl-1,4-benzoquinol methylase: ubiE (FE840_006265).
  Demethylmenaquinol => Menaquinol. Demethylmenaquinol + S-Adenosyl-L-methionine <=> Menaquinol + S-Adenosyl-L-homocysteine (R09736, EC 2.1.1.163). Catalysed by demethylmenaquinone methyltransferase / 2-methoxy-6-polyprenyl-1,4-benzoquinol methylase: ubiE.
  2-Polyprenyl-6-hydroxyphenol => 2-Polyprenyl-6-methoxyphenol. 2-Polyprenyl-6-hydroxyphenol + S-Adenosyl-L-methionine <=> 2-Polyprenyl-6-methoxyphenol + S-Adenosyl-L-homocysteine (R08769, EC 2.1.1.222). Catalysed by 2-polyprenyl-6-hydroxyphenyl methylase / 3-demethylubiquinone-9 3-methyltransferase: ubiG (FE840_002675).
  3-Demethylubiquinol => Ubiquinol. S-Adenosyl-L-methionine + 3-Demethylubiquinol <=> S-Adenosyl-L-homocysteine + Ubiquinol (R12657, EC 2.1.1.64). Catalysed by 2-polyprenyl-6-hydroxyphenyl methylase / 3-demethylubiquinone-9 3-methyltransferase: ubiG.
  Phylloquinone => Phylloquinol. Phylloquinone + NADH + H+ <=> Phylloquinol + NAD+ (R03816, EC 1.6.5.2). Catalysed by NAD(P)H dehydrogenase (quinone): FE840_006020, FE840_013760; NAD(P)H dehydrogenase (quinone): wrbA (FE840_012275).
  Menaquinone => Menaquinol. Menaquinone + H+ + NADH <=> Menaquinol + NAD+ (R02964, EC 1.6.5.2). Catalysed by NAD(P)H dehydrogenase (quinone): FE840_006020, FE840_013760; NAD(P)H dehydrogenase (quinone): wrbA.
  3-(4-Hydroxyphenyl)pyruvate => Homogentisate. 3-(4-Hydroxyphenyl)pyruvate + Oxygen <=> Homogentisate + CO2 (R02521, EC 1.13.11.27). Catalysed by 4-hydroxyphenylpyruvate dioxygenase: hppD (FE840_020460).
  2-Polyprenyl-6-methoxy-1,4-benzoquinone + S-Adenosyl-L-methionine <=> 2-Polyprenyl-3-methyl-6-methoxy-1,4-benzoquinone + S-Adenosyl-L-homocysteine (R08774). Catalysed by demethylmenaquinone methyltransferase / 2-methoxy-6-polyprenyl-1,4-benzoquinol methylase: ubiE.
